S-adenosyl-L-methionine biosynthesis in Kordia periserrulae

Class: Amino-acid biosynthesis. Proteins placed by automatic annotation (unreviewed entries).

Sub-pathway: S-adenosyl-L-methionine from L-methionine
Step 1 of 1: methionine adenosyltransferase (EC 2.5.1.6). Genes: metK (C8N46_101290, A0A2T6C5X3)
  L-methionine + ATP + H2O = S-adenosyl-L-methionine + phosphate + diphosphate [RHEA:21080]
